Caprolactam degradation - Castellaniella defragrans
KEGG pathway cdn00930
Organism: Castellaniella defragrans (Prokaryotes > Bacteria > Betaproteobacteria > Castellaniella)
Derived from the reference map by orthology, which does not show that the pathway is active here.
Class: Metabolism > Xenobiotics biodegradation and metabolism

## Reactions
- 5-Carboxy-2-pentenoyl-CoA => (3S)-3-Hydroxyadipyl-CoA. 5-Carboxy-2-pentenoyl-CoA + H2O <=> (3S)-3-Hydroxyadipyl-CoA (R06942, EC 4.2.1.17). Catalysed by enoyl-CoA hydratase: BN940_17451; 3-hydroxyacyl-CoA dehydrogenase / enoyl-CoA hydratase / 3-hydroxybutyryl-CoA epimerase: BN940_00546, BN940_14026.
- (3S)-3-Hydroxyadipyl-CoA => 3-Oxoadipyl-CoA. (3S)-3-Hydroxyadipyl-CoA + NAD+ <=> 3-Oxoadipyl-CoA + NADH + H+ (R06941, EC 1.1.1.35). Catalysed by 3-hydroxyacyl-CoA dehydrogenase / enoyl-CoA hydratase / 3-hydroxybutyryl-CoA epimerase: BN940_00546, BN940_14026.
